Homologous recombination - Pseudooceanicola spongiae
KEGG pathway pshq03440
Organism: Pseudooceanicola spongiae (Prokaryotes > Bacteria > Alphaproteobacteria > Pseudooceanicola)
Projected from a reference pathway through KEGG orthologs, so not all of it need apply to this organism.
Class: Genetic Information Processing > Replication and repair

Genes:
recJ (F3W81_07810): single-stranded-DNA-specific exonuclease RecJ [K07462; EC 3.1.-.-]
ssb (F3W81_05285): single-stranded DNA-binding protein [K03111]
recF (F3W81_14400): DNA replication/repair protein RecF [K03629]
recO (F3W81_13700): DNA repair protein RecO [K03584]
recR (F3W81_17240): recombination protein RecR [K06187]
recA (F3W81_05315): recombinase RecA [K03553]
polA (F3W81_13910): DNA polymerase I [K02335; EC 2.7.7.7]
ruvA (F3W81_10390): Holliday junction branch migration protein RuvA [K03550]
ruvB (F3W81_10385): Holliday junction branch migration DNA helicase RuvB [K03551; EC 5.6.2.4]
ruvC (F3W81_10395): crossover junction endodeoxyribonuclease RuvC [K01159; EC 3.1.21.10]
recG (F3W81_05170): ATP-dependent DNA helicase RecG [K03655; EC 5.6.2.4]
dnaE (F3W81_20445): DNA polymerase III subunit alpha [K02337; EC 2.7.7.7]
F3W81_14395: DNA polymerase III subunit beta [K02338; EC 2.7.7.7]
F3W81_17250: DNA polymerase III subunit gamma/tau [K02343; EC 2.7.7.7]
F3W81_16030: DNA polymerase III subunit delta [K02340; EC 2.7.7.7]
F3W81_18500: DNA polymerase III subunit delta' [K02341; EC 2.7.7.7]
F3W81_14885: hypothetical protein [K02342; EC 2.7.7.7]
dnaQ (F3W81_15090): DNA polymerase III subunit epsilon [K02342; EC 2.7.7.7]
F3W81_04985: DNA polymerase III subunit chi [K02339; EC 2.7.7.7]
F3W81_10410: primosomal protein N' [K04066; EC 5.6.2.4]
